Pathway: Cornified envelope formation - Crotalus tigris (Tiger rattlesnake)
KEGG pathway ctig04382
Organism: Crotalus tigris (Tiger rattlesnake) (Eukaryotes > Animals > Reptiles > Squamata)
The steps and any description are KEGG's general ones. This genome's genes are matched to them by orthology.
Class: Organismal Systems > Development and regeneration

Interactions and regulation (reference wiring, genes placed by orthology)
- Key: -> activation, -| inhibition, => induced expression, =| repressed expression, --- binding, -+- dissociation, ..> indirect effect, -/- lost interaction, ... state change.
- Ultra-long-chain omega-hydroxy fatty acid --- the complex of KRT8 group (KRT8, 120302929 [KRT2], 120302936 [KRT2], 120302937 [KRT2], 120302943 [KRT2], 120302946 [KRT2], 120302947 [KRT2], 120302948 [KRT2], 120302955 [KRT2], 120302956 [KRT2], 120302957 [KRT2], 120302972 [KRT2], 120302973 [KRT2], 120307915 [KRT2]) + DSG2/120303839 [DSG4]

Genes
- SPTLC3 (120297630): serine palmitoyltransferase 3 isoform X1 [K00654; EC 2.3.1.50]
- SPTLC2 (120311730): serine palmitoyltransferase 2 [K00654; EC 2.3.1.50]
- SPTLC1 (120318638): serine palmitoyltransferase 1 [K00654; EC 2.3.1.50]
- UGCG (120301564): ceramide glucosyltransferase [K00720; EC 2.4.1.80]
- 120317040: lysosomal acid glucosylceramidase-like [K01201; EC 3.2.1.45]
- 120317057: lysosomal acid glucosylceramidase-like isoform X1 [K01201; EC 3.2.1.45]
- 120317098: lysosomal acid glucosylceramidase-like [K01201; EC 3.2.1.45]
- 120317148: lysosomal acid glucosylceramidase-like [K01201; EC 3.2.1.45]
- FURIN (120316425): furin isoform X1 [K01349; EC 3.4.21.75]
- CAPN11 (120309615): calpain-11 [K01367; EC 3.4.22.52]
- CAPN1 (120318484): calpain-1 catalytic subunit [K01367; EC 3.4.22.52]
- 120296833: bleomycin hydrolase-like [K01372; EC 3.4.22.40]
- 120297102: bleomycin hydrolase-like [K01372; EC 3.4.22.40]
- 120319148: protein-arginine deiminase type-1-like [K01481; EC 3.5.3.15]
- PADI2 (120319204): protein-arginine deiminase type-2 [K01481; EC 3.5.3.15]
- 120319228: protein-arginine deiminase type-1-like [K01481; EC 3.5.3.15]
- HAL (120314759): histidine ammonia-lyase [K01745; EC 4.3.1.3]
- PPP2R1A (120298685): serine/threonine-protein phosphatase 2A 65 kDa regulatory subunit A alpha isoform [K03456]
- PPP2R2D (120305493): serine/threonine-protein phosphatase 2A 55 kDa regulatory subunit B delta isoform isoform X1 [K04354]
- PPP2R2B (120311782): serine/threonine-protein phosphatase 2A 55 kDa regulatory subunit B beta isoform isoform X1 [K04354]
- PPP2R2A (120312883): serine/threonine-protein phosphatase 2A 55 kDa regulatory subunit B alpha isoform [K04354]
- PPP2R2C (120316221): protein phosphatase 2, regulatory subunit B, gamma isoform X1 [K04354]
- PPP2CB (120303758): serine/threonine-protein phosphatase 2A catalytic subunit beta isoform [K04382; EC 3.1.3.16]
- PPP2CA (120305511): serine/threonine-protein phosphatase 2A catalytic subunit alpha isoform isoform X1 [K04382; EC 3.1.3.16]
- KDSR (120297256): 3-ketodihydrosphingosine reductase [K04708; EC 1.1.1.102]
- TGM1 (120305766): protein-glutamine gamma-glutamyltransferase K [K05619; EC 2.3.2.13]
- 120307573: protein-glutamine gamma-glutamyltransferase E-like [K05620; EC 2.3.2.13]
- 120307570: protein-glutamine gamma-glutamyltransferase 5-like [K05622; EC 2.3.2.13]
- ABCA12 (120313409): ATP-binding cassette sub-family A member 12 [K05646]
- TJP1 (120306596): tight junction protein ZO-1 isoform X1 [K05701]
- CLDN5 (120303159): claudin [K06087]
- 120305202: claudin [K06087]
- CLDN10 (120305594): claudin [K06087]
- CLDN12 (120305631): claudin [K06087]
- CLDN7 (120305704): claudin [K06087]
- CLDN11 (120305721): claudin [K06087]
- CLDN23 (120308743): claudin [K06087]
- 120309034: claudin [K06087]
- 120309035: claudin [K06087]
- 120309228: claudin [K06087]
- CLDN4 (120309229): claudin [K06087]
- CLDN3 (120309233): claudin [K06087]
- CLDN25 (120311248): claudin [K06087]
- CLDN2 (120313249): claudin [K06087]
- 120314205: claudin [K06087]
- CLDN20 (120314784): claudin [K06087]
- CLDN18 (120317458): claudin [K06087]
- CLDN15 (120317468): claudin [K06087]
- CLDN19 (120319110): claudin [K06087]
- 120319184: claudin [K06087]
- CLDN14 (120319280): claudin [K06087]
- 120319352: claudin [K06087]
- 120319730: claudin [K06087]
- CLDN8 (120319735): claudin [K06087]
- CLDN1 (120319825): claudin [K06087]
- CLDN16 (120319831): claudin [K06087]
- OCLN (120297751): occludin [K06088]
- 120299511: occludin [K06088]
- COL4A2 (120300407): collagen alpha-2(IV) chain [K06237]
- COL4A1 (120300408): collagen alpha-1(IV) chain isoform X1 [K06237]
- COL4A5 (120310373): collagen alpha-5(IV) chain isoform X1 [K06237]
- COL4A6 (120310375): collagen alpha-6(IV) chain isoform X1 [K06237]
- COL4A3 (120311435): collagen alpha-3(IV) chain [K06237]
- COL4A4 (120311436): collagen alpha-4(IV) chain isoform X1 [K06237]
- LAMA3 (120301406): laminin subunit alpha-3 isoform X1 [K06240]
- LAMA5 (120309345): laminin subunit alpha-5 isoform X1 [K06240]
- LAMB3 (120316128): laminin subunit beta-3 [K06244]
- LAMC2 (120314965): laminin subunit gamma-2 [K06246]
- ITGA6 (120316325): integrin alpha-6 isoform X1 [K06485]
- ITGB4 (120301143): integrin beta-4 isoform X1 [K06525]
- DSG2 (120303776): desmoglein-2 [K07597]
- 120303839: desmoglein 4 [K07599]
- COL17A1 (120316272): collagen type XVII alpha [K07603]
- 120307916: keratin, type I cytoskeletal 18-like isoform X1 [K07604]
- KRT18 (120308548): keratin, type I cytoskeletal 18 [K07604]
- 120312785: keratin, type I cytoskeletal 24-like [K07604]
- 120312786: keratin, type I cytoskeletal 10-like [K07604]
- 120312795: keratin, type I cytoskeletal 12-like [K07604]
- 120312796: keratin, type I cytoskeletal 24-like [K07604]
- 120312797: keratin, type I cytoskeletal 19-like [K07604]
- 120312798: keratin, type I cytoskeletal 23-like [K07604]
- 120312801: keratin, type I cytoskeletal 9-like [K07604]
- 120312802: keratin, type I cytoskeletal 19-like [K07604]
- 120312805: keratin, type I cytoskeletal 19-like isoform X1 [K07604]
- 120312806: keratin, type I cytoskeletal 14-like [K07604]
- 120312807: keratin, type I cytoskeletal 14-like [K07604]
- 120312808: keratin, type I cytoskeletal 17-like isoform X1 [K07604]
- 120302929: keratin, type II cytoskeletal cochleal-like [K07605]
- 120302936: keratin, type II cytoskeletal 5-like [K07605]
- 120302937: keratin, type II cytoskeletal 5-like [K07605]
- 120302943: keratin, type II cytoskeletal 4-like [K07605]
- 120302946: keratin, type II cytoskeletal 6A-like [K07605]
- 120302947: keratin, type II cytoskeletal 4-like [K07605]
- 120302948: keratin, type II cytoskeletal 6A-like isoform X1 [K07605]
- 120302955: keratin, type II cytoskeletal 4-like [K07605]
- 120302956: keratin, type II cytoskeletal 5-like [K07605]
- 120302957: keratin, type II cytoskeletal cochleal-like [K07605]
- 120302972: keratin, type II cytoskeletal 7-like [K07605]
- 120302973: keratin, type II cytoskeletal 5-like [K07605]
- 120307915: keratin, type II cytoskeletal 8-like isoform X1 [K07605]
- KRT8 (120308547): keratin, type II cytoskeletal 8 [K07605]
- PRSS8 (120302223): prostasin [K08664; EC 3.4.21.-]
- 120309041: serine protease 27-like [K08664; EC 3.4.21.-]
- ST14 (120304217): suppressor of tumorigenicity 14 protein isoform X1 [K08670; EC 3.4.21.109]
- PCSK6 (120315207): proprotein convertase subtilisin/kexin type 6 [K08672; EC 3.4.21.-]
- EPHX2 (120309116): bifunctional epoxide hydrolase 2 isoform X1 [K08726; EC 3.3.2.10, 3.1.3.76]
- SLC27A4 (120298136): solute carrier family 27 (fatty acid transporter), member 1/4 [K08745; EC 6.2.1.-]
- SLC27A1 (120311180): solute carrier family 27 (fatty acid transporter), member 1/4 [K08745; EC 6.2.1.-]
- JUP (120312811): junction plakoglobin [K10056]
- ELOVL1 (120299028): elongation of very long chain fatty acids protein 1 [K10247; EC 2.3.1.199]
- ELOVL4 (120318927): elongation of very long chain fatty acids protein 4 [K10249; EC 2.3.1.199]
- DSP (120311135): desmoplakin isoform X1 [K10381]
- DST (120297552): dystonin isoform X1 [K10382]
- EVPL (120301173): envoplakin isoform X1 [K10383]
- PPL (120310894): periplakin isoform X1 [K10386]
- PKP1 (120301770): plakophilin-1 [K10387]
- PLEC (120317774): plectin [K10388]
- PPP2R3B (120297227): serine/threonine-protein phosphatase 2A regulatory subunit B'' subunit beta isoform X1 [K11583]
- PPP2R3C (120311823): serine/threonine-protein phosphatase 2A regulatory subunit B'' subunit gamma [K11583]
- PPP2R3A (120313921): serine/threonine-protein phosphatase 2A regulatory subunit B'' subunit alpha isoform X1 [K11583]
- PPP2R5E (120297154): serine/threonine-protein phosphatase 2A 56 kDa regulatory subunit epsilon isoform isoform X1 [K11584]
- PPP2R5D (120299569): serine/threonine-protein phosphatase 2A 56 kDa regulatory subunit delta isoform isoform X1 [K11584]
- PPP2R5B (120314903): serine/threonine-protein phosphatase 2A 56 kDa regulatory subunit beta isoform [K11584]
- PPP2R5A (120315374): serine/threonine-protein phosphatase 2A 56 kDa regulatory subunit alpha isoform isoform X1 [K11584]
- PPP2R5C (120317864): serine/threonine-protein phosphatase 2A 56 kDa regulatory subunit gamma isoform isoform X1 [K11584]
- PKP2 (120307496): plakophilin-2 [K12642]
- ABHD5 (120305012): 1-acylglycerol-3-phosphate O-acyltransferase ABHD5 [K13699; EC 2.3.1.51]
- COL7A1 (120308906): collagen type VII alpha [K16628]
- GBA2 (120319808): non-lysosomal glucosylceramidase [K17108; EC 3.2.1.45]
- 120305080: cytochrome P450 4F22 isoform X1 [K17731; EC 1.14.14.177]
- 120305736: hydroperoxide isomerase ALOXE3-like isoform X1 [K18684; EC 4.2.1.152, 5.4.4.7]
- 120305737: hydroperoxide isomerase ALOXE3-like isoform X1 [K18684; EC 4.2.1.152, 5.4.4.7]
- 120305738: polyunsaturated fatty acid lipoxygenase ALOX15B-like [K18684; EC 4.2.1.152, 5.4.4.7]
- 120305739: hydroperoxide isomerase ALOXE3-like isoform X1 [K18684; EC 4.2.1.152, 5.4.4.7]
- 120305742: hydroperoxide isomerase ALOXE3-like [K18684; EC 4.2.1.152, 5.4.4.7]
- 120317055: protein S100-A9 [K21128]
- EPHX3 (120315342): epoxide hydrolase 3 isoform X1 [K22368; EC 3.3.2.10]
- S100A1 (120316979): protein S100-A1 [K23758]
- 120316982: protein S100-A5 [K23762]
- 120316985: protein S100-A6 [K23764]
- S100A13 (120316978): protein S100-A11/13 [K23765]
- 120317158: protein S100-A12 [K23766]
- S100A16 (120317150): protein S100-A16 [K23768]
- CERS3 (120315251): ceramide synthase 3 isoform X1 [K24622; EC 2.3.1.297, 2.3.1.298]
- KAZN (120319062): kazrin [K28344]
- PKP3 (120312478): plakophilin 3 [K28841]
